Target: BEND2
Organism: Homo sapiens
Evidence: text mining, prediction, high-throughput screens or automatic expansion of pathway diagrams; not curated as such by hand
Identifier: Q8NDZ0
Protein name: BEN domain-containing protein 2

Text-mined or predicted regulation:
1. Transcription factors without a cited paper, each regulates transcription of BEND2: CEBPA, CTCF, ESR1, FOXA1, GATA3, STAT1, TFAP2C [PAZAR, DoRothEA confidence D]